One subsystem of EMBL GEMs Actinomycetospora chiangmaiensis DSM 45062, a genome-scale metabolic model of Actinomycetospora chiangmaiensis DSM 45062: 12 reactions and 8 genes.
The model file names no subsystems; reactions are grouped by the subsystem or pathway that their identifiers have in BiGG, VMH, KEGG or MetaCyc, so a group may be only a fragment of its pathway.

- H+ + Nicotinamide adenine dinucleotide phosphate - reduced + O2 + Palmitoyl-CoA (n-C16:0CoA) -> 2 H2O + Hexadecenoyl-CoA (n-C16:1CoA) + Nicotinamide adenine dinucleotide phosphate in the cytosol. Palmitoyl CoA desaturase  n C160CoA   n C161CoA (EC 1.14.19.1), encoded by WP_018332960.1.
- H+ + Nicotinamide adenine dinucleotide phosphate - reduced + O2 + Stearoyl-CoA (n-C18:0CoA) -> 2 H2O + Nicotinamide adenine dinucleotide phosphate + Octadecenoyl-CoA (n-C18:1CoA) in the cytosol. Stearoyl CoA desaturase  n C180CoA   n C181CoA (EC 1.14.19.1), encoded by WP_018331340.1.
- ATP + 9 Coenzyme A + 7 Flavin adenine dinucleotide oxidized + 8 H2O + 8 Nicotinamide adenine dinucleotide + Octadecenoate (n-C18:1) -> 9 Acetyl-CoA + AMP + 7 Flavin adenine dinucleotide reduced + 8 H+ + 8 Nicotinamide adenine dinucleotide - reduced + Diphosphate in the cytosol. FAO10, encoded by WP_018334154.1 and WP_018335017.1 and WP_033413637.1 and WP_084681498.1.
- ATP + 8 Coenzyme A + 6 Flavin adenine dinucleotide oxidized + 7 H2O + Hexadecenoate (n-C16:1) + 7 Nicotinamide adenine dinucleotide -> 8 Acetyl-CoA + AMP + 6 Flavin adenine dinucleotide reduced + 7 H+ + 7 Nicotinamide adenine dinucleotide - reduced + Diphosphate in the cytosol. FAO11, encoded by WP_018334154.1 and WP_018335017.1 and WP_033413637.1 and WP_084681498.1.
- Dodecanoate (n-C12:0) + 3 H+ + Malonyl-CoA + 2 Nicotinamide adenine dinucleotide phosphate - reduced -> CO2 + Coenzyme A + H2O + 2 Nicotinamide adenine dinucleotide phosphate + Tetradecanoate (n-C14:0) in the cytosol. Fatty acid synthase  n C140 (EC 2.3.1.85), encoded by WP_018331204.1.
- ATP + 7 Coenzyme A + 6 Flavin adenine dinucleotide oxidized + 6 H2O + 6 Nicotinamide adenine dinucleotide + Tetradecanoate (n-C14:0) -> 7 Acetyl-CoA + AMP + 6 Flavin adenine dinucleotide reduced + 6 H+ + 6 Nicotinamide adenine dinucleotide - reduced + Diphosphate in the cytosol. Fatty acid oxidation (tetradecanoate), encoded by WP_018334154.1 and WP_018335017.1 and WP_033413637.1 and WP_084681498.1.
- H2O + Phosphatidyl 1D myo inositol -> 1,2-Diacyl-sn-glycerol (dihexadecanoyl, n-C16:0) + H+ + 1D-myo-Inositol 1-phosphate in the cytosol. PLCD, encoded by WP_018332051.1.
- H2O + Phosphatidylethanolamine (dihexadecanoyl, n-C16:0) -> 2-Acyl-sn-glycero-3-phosphoethanolamine (n-C16:0) + H+ + Hexadecanoate (n-C16:0) in the cytosol. PLIPA1E160 (EC 3.1.1.32), no gene assigned.
- ATP + 8 Coenzyme A + 7 Flavin adenine dinucleotide oxidized + 7 H2O + Hexadecanoate (n-C16:0) + 7 Nicotinamide adenine dinucleotide -> 8 Acetyl-CoA + AMP + 7 Flavin adenine dinucleotide reduced + 7 H+ + 7 Nicotinamide adenine dinucleotide - reduced + Diphosphate in the cytosol. Fatty acid oxidation (n-C16:0), encoded by WP_018334154.1 and WP_018335017.1 and WP_033413637.1 and WP_084681498.1.
- H2O + Phosphatidylethanolamine (dioctadecanoyl, n-C18:0) -> 2-Acyl-sn-glycero-3-phosphoethanolamine (n-C18:0) + H+ + Octadecanoate (n-C18:0) in the cytosol. PLIPA1E180 (EC 3.1.1.32), no gene assigned.
- ATP + 9 Coenzyme A + 8 Flavin adenine dinucleotide oxidized + 8 H2O + 8 Nicotinamide adenine dinucleotide + Octadecanoate (n-C18:0) -> 9 Acetyl-CoA + AMP + 8 Flavin adenine dinucleotide reduced + 8 H+ + 8 Nicotinamide adenine dinucleotide - reduced + Diphosphate in the cytosol. Fatty acid oxidation (octadecanoate), encoded by WP_018334154.1 and WP_018335017.1 and WP_033413637.1 and WP_084681498.1.
- 3 H+ + Malonyl-CoA + 2 Nicotinamide adenine dinucleotide phosphate - reduced + Octadecanoate (n-C18:0) -> CO2 + Coenzyme A + H2O + 2 Nicotinamide adenine dinucleotide phosphate + Arachidic acid in the cytosol. FAS200, no gene assigned.

Subsystem: Fatty Acid Metabolism